Nicotinate and nicotinamide metabolism - Mycoplasmoides genitalium G37
KEGG pathway mge00760
Organism: Mycoplasmoides genitalium G37 (Prokaryotes > Bacteria > Mycoplasmatota > Mycoplasmoides)
Genes are placed on KEGG's reference pathway by orthology. The organism may not use every step.
Class: Metabolism > Metabolism of cofactors and vitamins

Reactions
Nicotinate D-ribonucleotide <=> Deamino-NAD+. ATP + Nicotinate D-ribonucleotide <=> Diphosphate + Deamino-NAD+ (R03005, EC 2.7.7.18). Catalysed by nicotinate-nucleotide adenylyltransferase: MG_240.
Deamino-NAD+ => NAD+. ATP + Deamino-NAD+ + Ammonia <=> AMP + Diphosphate + NAD+ (R00189, EC 6.3.1.5). Catalysed by NAD+ synthase: MG_383.
Nicotinate D-ribonucleoside <=> Nicotinate. Nicotinate D-ribonucleoside + Orthophosphate <=> Nicotinate + alpha-D-Ribose 1-phosphate + H+ (R02295, EC 2.4.2.1). Catalysed by purine-nucleoside phosphorylase: deoD (MG_049).
Nicotinamide D-ribonucleotide <=> NAD+. ATP + Nicotinamide D-ribonucleotide <=> Diphosphate + NAD+ (R00137, EC 2.7.7.18). Catalysed by nicotinate-nucleotide adenylyltransferase: MG_240.
NAD+ => NADP+. ATP + NAD+ <=> ADP + NADP+ (R00104, EC 2.7.1.23). Catalysed by NAD+ kinase: MG_128.
Nicotinamide D-ribonucleotide <=> Nicotinamide. Nicotinamide D-ribonucleotide + Diphosphate <=> Nicotinamide + 5-Phospho-alpha-D-ribose 1-diphosphate (R01271, EC 2.4.2.12). Catalysed by nicotinamide phosphoribosyltransferase: MG_037.
Nicotinamide D-ribonucleotide => Nicotinate D-ribonucleotide. Nicotinamide D-ribonucleotide + H2O <=> Nicotinate D-ribonucleotide + Ammonia (R02322, EC 3.5.1.42). Catalysed by nicotinamide-nucleotide amidase: MG_115.
Nicotinamide-beta-riboside <=> Nicotinamide. Nicotinamide-beta-riboside + Orthophosphate <=> Nicotinamide + alpha-D-Ribose 1-phosphate (R02294, EC 2.4.2.1). Catalysed by purine-nucleoside phosphorylase: deoD.
